Pathway: Thiamine metabolism - Achromobacter deleyi
KEGG pathway ady00730
Organism: Achromobacter deleyi (Prokaryotes > Bacteria > Betaproteobacteria > Achromobacter)
Derived from the reference map by orthology, which does not show that the pathway is active here.
Class: Metabolism > Metabolism of cofactors and vitamins

## Thiamine salvage pathway, HMP/HET => TMP (module M00899, complete in this genome)
(1) 5-(2-Hydroxyethyl)-4-methylthiazole => 4-Methyl-5-(2-phosphooxyethyl)thiazole. ATP + 5-(2-Hydroxyethyl)-4-methylthiazole <=> ADP + 4-Methyl-5-(2-phosphooxyethyl)thiazole (R04448, EC 2.7.1.50). Catalysed by hydroxyethylthiazole kinase: thiM (HLG70_03990).
(2) New starting compound: 4-Amino-5-hydroxymethyl-2-methylpyrimidine => 4-Amino-2-methyl-5-(phosphooxymethyl)pyrimidine. ATP + 4-Amino-5-hydroxymethyl-2-methylpyrimidine <=> ADP + 4-Amino-2-methyl-5-(phosphooxymethyl)pyrimidine (R03471, EC 2.7.1.49). Catalysed by hydroxymethylpyrimidine/phosphomethylpyrimidine kinase: HLG70_19080, thiD (HLG70_19440).
(3) 4-Amino-2-methyl-5-(phosphooxymethyl)pyrimidine => 4-Amino-5-hydroxymethyl-2-methylpyrimidine diphosphate. ATP + 4-Amino-2-methyl-5-(phosphooxymethyl)pyrimidine <=> ADP + 4-Amino-5-hydroxymethyl-2-methylpyrimidine diphosphate (R04509, EC 2.7.4.7). Catalysed by hydroxymethylpyrimidine/phosphomethylpyrimidine kinase: HLG70_19080, thiD.
(4) 4-Amino-5-hydroxymethyl-2-methylpyrimidine diphosphate + 4-Methyl-5-(2-phosphooxyethyl)thiazole => Thiamin monophosphate. 4-Amino-5-hydroxymethyl-2-methylpyrimidine diphosphate + 4-Methyl-5-(2-phosphooxyethyl)thiazole <=> Diphosphate + Thiamin monophosphate (R03223, EC 2.5.1.3). Catalysed by thiamine-phosphate pyrophosphorylase: HLG70_19085.

## Thiamine biosynthesis, prokaryotes, AIR (+ DXP/tyrosine) => TMP/TPP (module M00127, partly present)
(1) Sulfur-carrier protein => Adenylyl-[sulfur-carrier protein]. Reaction R07459. No gene is listed for this step.
(2) Adenylyl-[sulfur-carrier protein] => Thiocarboxy-[sulfur-carrier protein]. Reaction R07461. No gene is listed for this step.
(3) New starting compound: L-Tyrosine => Iminoglycine. Reaction R10246. No gene is listed for this step.
(4) 1-Deoxy-D-xylulose 5-phosphate + Iminoglycine + Thiocarboxy-[sulfur-carrier protein] => 2-[(2R,5Z)-2-Carboxy-4-methylthiazol-5(2H)-ylidene]ethyl phosphate. 1-Deoxy-D-xylulose 5-phosphate + Iminoglycine + Thiocarboxy-[sulfur-carrier protein] <=> 2-[(2R,5Z)-2-Carboxy-4-methylthiazol-5(2H)-ylidene]ethyl phosphate + Sulfur-carrier protein + 2 H2O (R10247, EC 2.8.1.10). Catalysed by thiazole synthase: HLG70_19435.
(5) 2-[(2R,5Z)-2-Carboxy-4-methylthiazol-5(2H)-ylidene]ethyl phosphate => 2-(2-Carboxy-4-methylthiazol-5-yl)ethyl phosphate. Reaction R09977. No gene is listed for this step.
(6) New starting compound: Aminoimidazole ribotide => 4-Amino-2-methyl-5-(phosphooxymethyl)pyrimidine. Aminoimidazole ribotide + S-Adenosyl-L-methionine <=> 4-Amino-2-methyl-5-(phosphooxymethyl)pyrimidine + 5'-Deoxyadenosine + L-Methionine + Formate + CO (R03472, EC 4.1.99.17). Catalysed by phosphomethylpyrimidine synthase: thiC (HLG70_23540).
(7) 4-Amino-2-methyl-5-(phosphooxymethyl)pyrimidine => 4-Amino-5-hydroxymethyl-2-methylpyrimidine diphosphate. Reaction R04509 (HLG70_19080, thiD), as in step 3 of module M00899.
(8) 4-Amino-5-hydroxymethyl-2-methylpyrimidine diphosphate + 2-(2-Carboxy-4-methylthiazol-5-yl)ethyl phosphate => Thiamin monophosphate. 4-Amino-5-hydroxymethyl-2-methylpyrimidine diphosphate + 2-(2-Carboxy-4-methylthiazol-5-yl)ethyl phosphate <=> Thiamin monophosphate + Diphosphate + CO2 (R10712, EC 2.5.1.3). Catalysed by thiamine-phosphate pyrophosphorylase: HLG70_19085.
(9) Thiamin monophosphate => Thiamin diphosphate. ATP + Thiamin monophosphate <=> ADP + Thiamin diphosphate (R00617, EC 2.7.4.16). Catalysed by thiamine-monophosphate kinase: thiL (HLG70_26225).

## Further reactions
* Thiamin monophosphate => Thiamine. Thiamin monophosphate + H2O <=> Thiamine + Orthophosphate (R02135, EC 3.1.3.100). Catalysed by ribosome biogenesis GTPase / thiamine phosphate phosphatase: rsgA (HLG70_14235).
* Thiamin diphosphate => Thiamin monophosphate. Thiamin diphosphate + H2O <=> Thiamin monophosphate + Orthophosphate (R00615, EC 3.6.1.-). Catalysed by ribosome biogenesis GTPase / thiamine phosphate phosphatase: rsgA.
* Thiamin diphosphate => Thiamin triphosphate. Thiamin diphosphate + ADP <=> Thiamin triphosphate + AMP (R11319, EC 2.7.4.3). Catalysed by adenylate kinase: adk (HLG70_03235).
* Thiamine => 4-Amino-5-hydroxymethyl-2-methylpyrimidine + 5-(2-Hydroxyethyl)-4-methylthiazole. Thiamine + H2O <=> 4-Amino-5-hydroxymethyl-2-methylpyrimidine + 5-(2-Hydroxyethyl)-4-methylthiazole + H+ (R02133, EC 3.5.99.2). Catalysed by thiaminase (transcriptional activator TenA): tenA (HLG70_22915).
* 4-Amino-5-aminomethyl-2-methylpyrimidine => 4-Amino-5-hydroxymethyl-2-methylpyrimidine. 4-Amino-5-aminomethyl-2-methylpyrimidine + H2O <=> 4-Amino-5-hydroxymethyl-2-methylpyrimidine + Ammonia (R09993, EC 3.5.99.2). Catalysed by thiaminase (transcriptional activator TenA): tenA.
* D-Glyceraldehyde 3-phosphate + Pyruvate => 1-Deoxy-D-xylulose 5-phosphate. Pyruvate + D-Glyceraldehyde 3-phosphate <=> 1-Deoxy-D-xylulose 5-phosphate + CO2 (R05636, EC 2.2.1.7). Catalysed by 1-deoxy-D-xylulose-5-phosphate synthase: dxs (HLG70_13915).
* [Enzyme]-cysteine + L-Cysteine => [Enzyme]-S-sulfanylcysteine. [Enzyme]-cysteine + L-Cysteine <=> [Enzyme]-S-sulfanylcysteine + L-Alanine (R07460, EC 2.8.1.7). Catalysed by cysteine desulfurase: HLG70_03810.

## Modules complete in this genome
* Thiamine salvage pathway, HMP/HET => TMP (M00899)
